Heme biosynthesis in Streptacidiphilus P02-A3a

Genome GCF_014084105.1 (Actinomycetota); 11 of 14 orthologous groups present.

- GlnS, Glutamyl-tRNA synthetase (COG0008; EC 6.1.1.17): GXP74_RS24800 (WP_255528262.1, 456 aa)
  tRNA(Glu) + L-glutamate + ATP = L-glutamyl-tRNA(Glu) + AMP + diphosphate
- HemA, Glutamyl-tRNA reductase (COG0373; EC 1.2.1.70): GXP74_RS36580 (WP_182455501.1, 451 aa)
  (S)-4-amino-5-oxopentanoate + tRNA(Glu) + NADP(+) = L-glutamyl-tRNA(Glu) + NADPH + H(+)
- HemL, Glutamate-1-semialdehyde aminotransferase (COG0001; EC 5.4.3.8): GXP74_RS32690 (WP_182454868.1, 453 aa), GXP74_RS36325 (WP_182455463.1, 443 aa)
  (S)-4-amino-5-oxopentanoate = 5-aminolevulinate
- HemB, Delta-aminolevulinic acid dehydratase (porphobilinogen synthase) (COG0113; EC 4.2.1.24): GXP74_RS36565 (WP_182455499.1, 330 aa)
  2 5-aminolevulinate = porphobilinogen + 2 H2O + H(+)
- HemC, Porphobilinogen deaminase (COG0181; EC 2.5.1.61): GXP74_RS03865 (WP_182450008.1, 311 aa), GXP74_RS36575 (WP_182455500.1, 339 aa)
  4 porphobilinogen + H2O = hydroxymethylbilane + 4 NH4(+)
- HemD, Uroporphyrinogen-III synthase (COG1587; EC 4.2.1.75): GXP74_RS03025 (WP_225447683.1, 405 aa), GXP74_RS17120 (WP_182452335.1, 403 aa), GXP74_RS36570 (WP_225448448.1, 555 aa)
  hydroxymethylbilane = uroporphyrinogen III + H2O
- HemE, Uroporphyrinogen-III decarboxylase (COG0407; EC 4.1.1.37): GXP74_RS31320 (WP_182456766.1, 355 aa)
  uroporphyrinogen III + 4 H(+) = coproporphyrinogen III + 4 CO2
- HemN, Coproporphyrinogen III oxidase, SAM-dependent (COG0635; EC 1.3.98.3): GXP74_RS08090 (WP_182450710.1, 409 aa)
  coproporphyrinogen III + 2 S-adenosyl-L-methionine = protoporphyrinogen IX + 2 5'-deoxyadenosine + 2 L-methionine + 2 CO2
- HemY, Protoporphyrinogen IX oxidase (COG1232; EC 1.3.3.4): GXP74_RS09795 (WP_225448587.1, 420 aa), GXP74_RS26935 (WP_182453822.1, 469 aa), GXP74_RS28790 (WP_182454159.1, 426 aa), GXP74_RS31310 (WP_182454635.1, 481 aa)
  protoporphyrinogen IX + 3 O2 = protoporphyrin IX + 3 H2O2
- HemH, Protoheme ferro-lyase (ferrochelatase) (COG0276; EC 4.99.1.1): GXP74_RS31840 (WP_182454728.1, 391 aa)
- CysG2, Siroheme synthase (precorrin-2 oxidase/ferrochelatase domain) (COG1648; EC 1.3.1.76): GXP74_RS13895 (WP_182451807.1, 406 aa)
  precorrin-2 + NAD(+) = sirohydrochlorin + NADH + 2 H(+)
Not found in this genome: HemF (COG0408), FldA (COG0716), HemJ (COG1981)
